Organism: Swingsia samuiensis. Proteins placed by automatic annotation (unreviewed entries).

Sub-pathway: CDP-diacylglycerol from sn-glycerol 3-phosphate
Step 3 of 3: phosphatidate cytidylyltransferase (EC 2.7.7.41). Genes: E3D00_08075 (A0A4Y6UKC7)
  a 1,2-diacyl-sn-glycero-3-phosphate + CTP + H(+) = a CDP-1,2-diacyl-sn-glycerol + diphosphate [RHEA:16229]

Pathway: CDP-diacylglycerol biosynthesis (phospholipid metabolism) in Swingsia samuiensis.
